Redox homeostasis > thiol-based redox regulation > thioredoxin activities > O-type thioredoxin
Durio zibethinus, MapMan bin assignment (PLAZA 5.0)

Identifier: 10.4.3.3
Parent bin: Redox homeostasis > thiol-based redox regulation > thioredoxin activities

Genes assigned to this bin (1):
- Duzib268G0987
